DACH1: predicted functional interactions
Reactome functional interaction network. Organism: Homo sapiens.

DACH1 has a predicted functional interaction (classifier score) with HDAC3 (0.91), NCOR1 (0.91), PAX6 (0.91), SIN3A (0.94), YAP1 (0.94).